Malonyl-CoA biosynthesis in Paulinella micropora

Class: Lipid metabolism. Proteins placed by automatic annotation (unreviewed entries).

Sub-pathway: malonyl-CoA from acetyl-CoA
Step 1 of 1: biotin carboxylase (EC 6.3.4.14). Genes: accC (PMYN1_Chma609, A0A1L5YCK9)
  N(6)-biotinyl-L-lysyl-[protein] + hydrogencarbonate + ATP = N(6)-carboxybiotinyl-L-lysyl-[protein] + ADP + phosphate + H(+) [RHEA:13501]
Step 1 of 1: acetyl-CoA carboxytransferase (EC 2.1.3.15). Genes: accA (PMYN1_Chma823, A0A1L5YD63), accD (PMYN1_Chma36, A0A1S6YH50)
  N(6)-carboxybiotinyl-L-lysyl-[protein] + acetyl-CoA = N(6)-biotinyl-L-lysyl-[protein] + malonyl-CoA [RHEA:54728]
